Organism: Roseobacter ponti. Proteins placed by automatic annotation (unreviewed entries).

Sub-pathway: malonyl-CoA from acetyl-CoA
Step 1 of 1: biotin carboxylase (EC 6.3.4.14). Genes: accC (G3256_11125, A0A858SSJ1)
  N(6)-biotinyl-L-lysyl-[protein] + hydrogencarbonate + ATP = N(6)-carboxybiotinyl-L-lysyl-[protein] + ADP + phosphate + H(+) [RHEA:13501]
Step 1 of 1: acetyl-CoA carboxytransferase (EC 2.1.3.15). Genes: accD (G3256_00970, A0A858SPR7), accA (G3256_17075, A0A858SY32)
  N(6)-carboxybiotinyl-L-lysyl-[protein] + acetyl-CoA = N(6)-biotinyl-L-lysyl-[protein] + malonyl-CoA [RHEA:54728]

Pathway: malonyl-CoA biosynthesis (lipid metabolism) in Roseobacter ponti.
